Menaquinone biosynthesis in Chryseobacterium manosquense

Class: Quinol/quinone metabolism. Proteins placed by automatic annotation (unreviewed entries).

Sub-pathway: menaquinol from 1,4-dihydroxy-2-naphthoate
Step 1 of 2: 1,4-dihydroxy-2-naphthoate polyprenyltransferase (EC 2.5.1.74). Genes: menA (H0S70_04935, A0A7H1DZB6)
  an all-trans-polyprenyl diphosphate + 1,4-dihydroxy-2-naphthoate + H(+) = a 2-demethylmenaquinol + CO2 + diphosphate [RHEA:26478]
Step 2 of 2: demethylmenaquinone methyltransferase (EC 2.1.1.163). Genes: ubiE (H0S70_00490, A0A7H1E0A3)
  a 2-demethylmenaquinol + S-adenosyl-L-methionine = a menaquinol + S-adenosyl-L-homocysteine + H(+) [RHEA:42640]

Not placed at a step:
Member: 2-succinyl-5-enolpyruvyl-6-hydroxy-3-cyclohexene-1-carboxylic-acid synthase (EC 2.2.1.9). Genes: menD (H0S70_10260, A0A7H1DUT3)
  isochorismate + 2-oxoglutarate + H(+) = 5-enolpyruvoyl-6-hydroxy-2-succinyl-cyclohex-3-ene-1-carboxylate + CO2 [RHEA:25593]
Member: 1,4-dihydroxy-2-naphthoyl-CoA synthase (EC 4.1.3.36). Genes: menB (H0S70_04940, A0A7H1DZB7)
  2-succinylbenzoyl-CoA + H(+) = 1,4-dihydroxy-2-naphthoyl-CoA + H2O [RHEA:26562]
